Pathway: Sphingolipid metabolism - Cohnella abietis
KEGG pathway cohn00600
Organism: Cohnella abietis (Prokaryotes > Bacteria > Bacilli > Cohnella)
Derived from the reference map by orthology, which does not show that the pathway is active here.
Class: Metabolism > Lipid metabolism

[Reactions]
- Digalactosylceramide => Galactosylceramide. Digalactosylceramide + H2O <=> Galactosylceramide + D-Galactose (R04019, EC 3.2.1.22). Catalysed by alpha-galactosidase: KCTCHS21_05810, KCTCHS21_08150, melA (KCTCHS21_10450); alpha-galactosidase: KCTCHS21_09060, KCTCHS21_09410, KCTCHS21_09810, galA (KCTCHS21_20820), KCTCHS21_21380, KCTCHS21_21640, KCTCHS21_24260, KCTCHS21_48890.
- Glucosylceramide => N-Acylsphingosine. Glucosylceramide + H2O <=> D-Glucose + N-Acylsphingosine (R01498, EC 3.2.1.45). Catalysed by glucosylceramidase: KCTCHS21_49340, srfJ (KCTCHS21_52160).
- Lactosylceramide => Glucosylceramide. Lactosylceramide + H2O <=> Glucosylceramide + D-Galactose (R03355, EC 3.2.1.23). Catalysed by beta-galactosidase: lacZ_1 (KCTCHS21_13640), lacZ_2 (KCTCHS21_23400), lacZ_3 (KCTCHS21_24250), lacZ_4 (KCTCHS21_53150).
- Gangliotriaosylceramide-II3 sulfate => Lactosylceramide sulfate. Gangliotriaosylceramide-II3 sulfate + H2O <=> Lactosylceramide sulfate + N-Acetyl-D-galactosamine (R12963, EC 3.2.1.52). Catalysed by hexosaminidase: KCTCHS21_34920, KCTCHS21_59250.
- Globoside => alpha-D-Galactosyl-(1->4)-beta-D-galactosyl-(1->4)-beta-D-glucosyl-(1<->1)-ceramide. alpha-D-Galactosyl-(1->4)-beta-D-galactosyl-(1->4)-beta-D-glucosyl-(1<->1)-ceramide + N-Acetyl-D-galactosamine <=> Globoside + H2O (R04184, EC 3.2.1.52). Catalysed by hexosaminidase: KCTCHS21_34920, KCTCHS21_59250.
- alpha-D-Galactosyl-(1->4)-beta-D-galactosyl-(1->4)-beta-D-glucosyl-(1<->1)-ceramide => Lactosylceramide. alpha-D-Galactosyl-(1->4)-beta-D-galactosyl-(1->4)-beta-D-glucosyl-(1<->1)-ceramide + H2O <=> D-Galactose + Lactosylceramide (R03618, EC 3.2.1.22). Catalysed by alpha-galactosidase: KCTCHS21_05810, KCTCHS21_08150, melA; alpha-galactosidase: KCTCHS21_09060, KCTCHS21_09410, KCTCHS21_09810, galA, KCTCHS21_21380, KCTCHS21_21640, KCTCHS21_24260, KCTCHS21_48890.
- N-Acetyl-D-galactosaminyl-(N-acetylneuraminyl)-D-galactosyl-D-glucosylceramide => GM3. N-Acetyl-D-galactosaminyl-(N-acetylneuraminyl)-D-galactosyl-D-glucosylceramide + H2O <=> GM3 + N-Acetyl-D-galactosamine (R04586, EC 3.2.1.52). Catalysed by hexosaminidase: KCTCHS21_34920, KCTCHS21_59250.
- GA2 => Lactosylceramide. GA2 + H2O <=> Lactosylceramide + N-Acetyl-D-galactosamine (R03492, EC 3.2.1.52). Catalysed by hexosaminidase: KCTCHS21_34920, KCTCHS21_59250.
- D-Glucosylsphingosine => Sphingosine. D-Glucosylsphingosine + H2O <=> D-Glucose + Sphingosine (R13178, EC 3.2.1.45). Catalysed by glucosylceramidase: KCTCHS21_49340, srfJ.
